Estrogen signaling pathway - Dipodomys merriami (Merriam's kangaroo rat)
KEGG pathway dmer04915
Organism: Dipodomys merriami (Merriam's kangaroo rat) (Eukaryotes > Animals > Mammals > Rodents)
Derived from the reference map by orthology, which does not show that the pathway is active here.
Only part of this genome's gene assignments is listed here.
Class: Organismal Systems > Endocrine system

Interactions and regulation (reference wiring, genes placed by orthology)
  Key: -> activation, -| inhibition, => induced expression, =| repressed expression, --- binding, -+- dissociation, ..> indirect effect, -/- lost interaction, ... state change.
  Estradiol-17beta --- Esr1/Esr2
  Src -> Mmp2
  Mmp2 -> Hbegf
  Hbegf -> Hbegf
  Hbegf -> Egfr
  Egfr -> Shc2/Shc3; Pik3ca group (Pik3ca, Pik3cb, Pik3cd, Pik3r3, Pik3r2, Pik3r1, 138827160 [PIK3CA_B_D])
  Shc2/Shc3 -> Grb2
  Grb2 -> Sos1/Sos2
  Sos1/Sos2 -> Hras group (Hras, Kras, Nras, 138818570 [HRAS])
  Hras group -> 138824822 [RAF1]
  138824822 [RAF1] -> Map2k1
  Map2k1 -> Mapk1/138841723 [ERK]
  Mapk1/138841723 [ERK] -> Esr1/Esr2; Creb1 group (Creb1, Atf2, Atf4, Creb3l1, Creb5, Atf6b, 138813915 [CREB3], 138818604 [CREB3], 138828925 [CREB3]) (phosphorylation)
  Esr1/Esr2 --- Fos/Jun/Sp1
  Pik3ca group -> Akt3/138811222 [AKT] (indirect effect)
  Estradiol-17beta -> Gper1
  the complex of Ncoa1/Ncoa2/Ncoa3 + Esr1/Esr2 => Bcl2; Ebag9; Ctsd; Greb1
  the complex of Ncoa1/Ncoa2/Ncoa3 + Esr1/Esr2 => Tgfa; Rara
  Adcy1 group (Adcy1, Adcy2, Adcy3, Adcy4, Adcy5, Adcy6, Adcy7, Adcy8) -> 3',5'-Cyclic AMP
  3',5'-Cyclic AMP -> Prkaca/Prkacb
  Prkaca/Prkacb -| 138824822 [RAF1]
  Pomc -> Oprm1
  Oprm1 -> Gnai1 group (Gnai1, Gnai2, Gnai3, Gnao1)
  Gnai1 group -> Kcnj3 group (Kcnj3, Kcnj6, Kcnj9, Kcnj5)
  4-Aminobutanoate -> Gabbr2/Gabbr1
  Gabbr2/Gabbr1 -> Gnai1 group
  Grm1 -> 138837019 [GNAQ]
  138837019 [GNAQ] -> Plcb2 group (Plcb2, Plcb1, Plcb4, 138806839 [PLCB], 138824260 [PLCB])
  Plcb2 group -> Diacylglycerol; D-myo-Inositol 1,4,5-trisphosphate
  D-myo-Inositol 1,4,5-trisphosphate -> Itpr1/Itpr2/138816317 [ITPR1]
  Diacylglycerol -> Prkcd
  Prkcd -> Adcy1 group
  Prkaca/Prkacb -| Kcnj3 group
  Prkaca/Prkacb -> Creb1 group (phosphorylation)
  Calcium cation -> Calml5 group (Calml5, Calm2, Calm1, 138812888 [CALM])
  Calml5 group -> Nos3
  Nos3 -> Nitric oxide
  Nitric oxide -> Creb1 group
  Estradiol-17beta -> Esr1/Esr2
  Esr1/Esr2 -> Src
  Src -> Pik3ca group; Hras group
  Akt3/138811222 [AKT] -> Nos3

Genes
  Pik3ca (138806468): phosphatidylinositol-4,5-bisphosphate 3-kinase catalytic subunit alpha/beta/delta [K00922; EC 2.7.1.153]
  Pik3cb (138816015): phosphatidylinositol-4,5-bisphosphate 3-kinase catalytic subunit alpha/beta/delta [K00922; EC 2.7.1.153]
  138827160: phosphatidylinositol-4,5-bisphosphate 3-kinase catalytic subunit alpha/beta/delta [K00922; EC 2.7.1.153]
  Pik3cd (138838149): phosphatidylinositol-4,5-bisphosphate 3-kinase catalytic subunit alpha/beta/delta [K00922; EC 2.7.1.153]
  Ctsd (138818762): cathepsin D [K01379; EC 3.4.23.5]
  Mmp2 (138806898): matrix metalloproteinase-2 (gelatinase A) [K01398; EC 3.4.24.24]
  Bcl2 (138831944): apoptosis regulator Bcl-2 [K02161]
  Calml5 (138806203): calmodulin-like protein 5 [K02183]
  138812888: calmodulin-1 [K02183]
  Calm2 (138829260): calmodulin-2 isoform X1 [K02183]
  Calm1 (138831492): calmodulin-1 [K02183]
  Pik3r3 (138803392): phosphoinositide-3-kinase regulatory subunit alpha/beta/delta [K02649]
  Pik3r2 (138817677): phosphoinositide-3-kinase regulatory subunit alpha/beta/delta [K02649]
  Pik3r1 (138832963): phosphoinositide-3-kinase regulatory subunit alpha/beta/delta [K02649]
  Hras (138813003): GTPase HRas [K02833]
  138818570: GTPase HRas [K02833]
  Sos1 (138829216): son of sevenless [K03099]
  Sos2 (138830886): son of sevenless [K03099]
  138824442: heat shock cognate 71 kDa protein [K03283]
  Hsp90aa1 (138810430): molecular chaperone HtpG [K04079]
  Hsp90ab1 (138828024): molecular chaperone HtpG [K04079]
  Oprm1 (138819130): mu-type opioid receptor [K04215]
  Gper1 (138834733): G-protein coupled estrogen receptor 1 [K04246]
  Prkaca (138813751): protein kinase A [K04345; EC 2.7.11.11]
  Prkacb (138817048): protein kinase A [K04345; EC 2.7.11.11]
  Egfr (138809444): epidermal growth factor receptor [K04361; EC 2.7.10.1]
  Grb2 (138807343): growth factor receptor-bound protein 2 [K04364]
  138824822: RAF proto-oncogene serine/threonine-protein kinase isoform X1 [K04366; EC 2.7.11.1]
  Map2k1 (138808865): mitogen-activated protein kinase kinase 1 [K04368; EC 2.7.12.2]
  Mapk1 (138808266): mitogen-activated protein kinase 1 [K04371; EC 2.7.11.24]
  138841723: mitogen-activated protein kinase 3 [K04371; EC 2.7.11.24]
  Atf4 (138811766): cyclic AMP-dependent transcription factor ATF-4 [K04374]
  Fos (138832169): proto-oncogene protein c-fos [K04379]
  Jun (138803313): transcription factor AP-1 [K04448]
  Atf2 (138825901): cyclic AMP-dependent transcription factor ATF-2 [K04450]
  138811222: RAC-beta serine/threonine-protein kinase [K04456; EC 2.7.11.1]
  Akt3 (138841229): RAC-gamma serine/threonine-protein kinase isoform X1 [K04456; EC 2.7.11.1]
  Gnao1 (138806908): guanine nucleotide-binding protein G(o) subunit alpha [K04534]
  Grm1 (138818939): metabotropic glutamate receptor 1 [K04603]
  Gabbr2 (138819196): gamma-aminobutyric acid type B receptor [K04615]
  Gabbr1 (138828306): gamma-aminobutyric acid type B receptor [K04615]
  Gnai1 (138809620): guanine nucleotide-binding protein G(i) subunit alpha [K04630]
  Gnai2 (138815926): guanine nucleotide-binding protein G(i) subunit alpha [K04630]
  Gnai3 (138816459): guanine nucleotide-binding protein G(i) subunit alpha [K04630]
  138837019: guanine nucleotide-binding protein G(q) subunit alpha [K04634]
  Sp1 (138841228): transcription factor Sp1 [K04684]
  138816317: inositol 1,4,5-triphosphate receptor type 1 [K04958]
  Itpr1 (138824767): inositol 1,4,5-triphosphate receptor type 1 [K04958]
  Itpr2 (138819987): inositol 1,4,5-triphosphate receptor type 2 [K04959]
  Kcnj3 (138827489): potassium inwardly-rectifying channel subfamily J member 3 [K04997]
  Kcnj5 (138838885): potassium inwardly-rectifying channel subfamily J member 5 [K04999]
  Kcnj6 (138832531): potassium inwardly-rectifying channel subfamily J member 6 [K05000]
  Kcnj9 (138812244): potassium inwardly-rectifying channel subfamily J member 9 [K05002]
  Pomc (138829003): (RefSeq) pro-opiomelanocortin [K05228]
  Src (138816965): tyrosine-protein kinase Src [K05704; EC 2.7.10.2]
  138806839: phosphatidylinositol phospholipase C, beta [K05858; EC 3.1.4.11]
  Plcb2 (138816201): phosphatidylinositol phospholipase C, beta [K05858; EC 3.1.4.11]
  Plcb1 (138816730): phosphatidylinositol phospholipase C, beta [K05858; EC 3.1.4.11]
  Plcb4 (138816731): phosphatidylinositol phospholipase C, beta [K05858; EC 3.1.4.11]
  138824260: phosphatidylinositol phospholipase C, beta [K05858; EC 3.1.4.11]
  Creb1 (138824599): cyclic AMP-responsive element-binding protein 1 [K05870]
  Prkcd (138824619): novel protein kinase C delta type [K06068; EC 2.7.11.13]
  Kras (138820008): GTPase KRas [K07827]
  Nras (138816569): GTPase NRas [K07828]
  Adcy1 (138822054): adenylate cyclase 1 [K08041; EC 4.6.1.1]
  Adcy2 (138841473): adenylate cyclase 2 [K08042; EC 4.6.1.1]
  Adcy3 (138829092): adenylate cyclase 3 [K08043; EC 4.6.1.1]
  Adcy4 (138829563): adenylate cyclase 4 [K08044; EC 4.6.1.1]
  Adcy5 (138832291): adenylate cyclase 5 [K08045; EC 4.6.1.1]
  Adcy6 (138840188): adenylate cyclase 6 [K08046; EC 4.6.1.1]
  Adcy7 (138820266): adenylate cyclase 7 [K08047; EC 4.6.1.1]
  Adcy8 (138806009): adenylate cyclase 8 [K08048; EC 4.6.1.1]
  Hbegf (138837306): heparin-binding EGF-like growth factor [K08523]
  Rara (138831044): retinoic acid receptor alpha [K08527]
  Esr1 (138819411): estrogen receptor alpha [K08550]
  Esr2 (138807254): estrogen receptor beta [K08551]
  Tgfa (138804594): (RefSeq) protransforming growth factor alpha [K08774]
  Creb5 (138810039): cyclic AMP-responsive element-binding protein 5 [K09047]
  138813915: cyclic AMP-responsive element-binding protein 3-like protein 3 isoform X1 [K09048]
  138818604: cyclic AMP-responsive element-binding protein 3-like isoform X1 [K09048]
  138828925: cyclic AMP-responsive element-binding protein 3-like isoform X1 [K09048]
  Creb3l1 (138833942): cyclic AMP-responsive element-binding protein 3-like protein 1 isoform X1 [K09048]
  Atf6b (138828211): cyclic AMP-dependent transcription factor ATF-6 beta [K09049]
  Ncoa1 (138829091): nuclear receptor coactivator 1 [K09101; EC 2.3.1.48]
  Hsp90b1 (138806070): heat shock protein 90kDa beta [K09487]
  Ncoa2 (138805784): nuclear receptor coactivator 2 [K11255]
  Ncoa3 (138805251): nuclear receptor coactivator 3 [K11256; EC 2.3.1.48]
  Nos3 (138809933): nitric-oxide synthase, endothelial [K13242; EC 1.14.13.39]
  Shc2 (138817867): SHC-transforming protein 2 [K17447]
  Shc3 (138834710): SHC-transforming protein 3 [K17448]
  Ebag9 (138805947): estrogen receptor-binding fragment-associated gene 9 protein [K22455]
  Greb1 (138822445): growth regulating estrogen receptor binding 1 [K27477]
